Organism: Zoysia japonica ssp. nagirizaki
Source: MapMan bin assignment (PLAZA 5.0)

Component (5):
Zjn_sc00001.1.g06060.1.sm.mkhc, Zjn_sc00008.1.g10170.1.sm.mkhc, Zjn_sc00013.1.g02930.1.sm.mkhc, Zjn_sc00014.1.g02600.1.am.mkhc, Zjn_sc00014.1.g05980.1.sm.mkhc

Component (1):
Zjn_sc00040.1.g02790.1.sm.mkhc

MapMan bin: Cytoskeleton organisation > microtubular network > alpha-beta-Tubulin heterodimer
Identifier: 20.1.1
Parent bin: Cytoskeleton organisation > microtubular network
Child terms with annotated genes: Cytoskeleton organisation > microtubular network > alpha-beta-Tubulin heterodimer > component alpha-Tubulin (5); Cytoskeleton organisation > microtubular network > alpha-beta-Tubulin heterodimer > component beta-Tubulin (1)
